A KEGG organism pathway
Organism: Actinoallomurus sp. NBC_01490 (Prokaryotes > Bacteria > Actinomycetota > Actinoallomurus)
Projected from a reference pathway through KEGG orthologs, so not all of it need apply to this organism.

Reaction sequence 1:
1) D-Fructose 6-phosphate => D-Glucosamine 6-phosphate. L-Glutamine + D-Fructose 6-phosphate <=> L-Glutamate + D-Glucosamine 6-phosphate (R00768, EC 2.6.1.16). Catalysed by glutamine---fructose-6-phosphate transaminase (isomerizing): glmS (OG417_05730), OG417_07400, glmS (OG417_30105).
2) D-Glucosamine 6-phosphate <=> alpha-D-Glucosamine 1-phosphate. alpha-D-Glucosamine 1-phosphate <=> D-Glucosamine 6-phosphate (R02060, EC 5.4.2.10). Catalysed by phosphoglucosamine mutase: glmM (OG417_05665).
3) alpha-D-Glucosamine 1-phosphate => N-Acetyl-alpha-D-glucosamine 1-phosphate. Acetyl-CoA + alpha-D-Glucosamine 1-phosphate <=> CoA + N-Acetyl-alpha-D-glucosamine 1-phosphate (R05332, EC 2.3.1.157). Catalysed by bifunctional UDP-N-acetylglucosamine pyrophosphorylase / glucosamine-1-phosphate N-acetyltransferase: glmU (OG417_44020).
4) N-Acetyl-alpha-D-glucosamine 1-phosphate => UDP-N-acetyl-alpha-D-glucosamine. UTP + N-Acetyl-alpha-D-glucosamine 1-phosphate <=> Diphosphate + UDP-N-acetyl-alpha-D-glucosamine (R00416, EC 2.7.7.23). Catalysed by bifunctional UDP-N-acetylglucosamine pyrophosphorylase / glucosamine-1-phosphate N-acetyltransferase: glmU.
5) UDP-N-acetyl-alpha-D-glucosamine => UDP-N-acetyl-3-(1-carboxyvinyl)-D-glucosamine. Phosphoenolpyruvate + UDP-N-acetyl-alpha-D-glucosamine <=> UDP-N-acetyl-3-(1-carboxyvinyl)-D-glucosamine + Orthophosphate (R00660, EC 2.5.1.7). Catalysed by UDP-N-acetylglucosamine 1-carboxyvinyltransferase: murA (OG417_03655), murA (OG417_23430).
6) UDP-N-acetyl-3-(1-carboxyvinyl)-D-glucosamine => UDP-N-acetylmuramate. UDP-N-acetylmuramate + NAD+ <=> UDP-N-acetyl-3-(1-carboxyvinyl)-D-glucosamine + NADH + H+ (R03191, EC 1.3.1.98). Catalysed by UDP-N-acetylmuramate dehydrogenase: OG417_05285. Alternatively: UDP-N-acetylmuramate + NADP+ <=> UDP-N-acetyl-3-(1-carboxyvinyl)-D-glucosamine + NADPH + H+ (R03192, EC 1.3.1.98). Catalysed by UDP-N-acetylmuramate dehydrogenase: OG417_05285.

Reaction sequence 2:
1) D-Fructose 6-phosphate <=> D-Mannose 6-phosphate. D-Mannose 6-phosphate <=> D-Fructose 6-phosphate (R00772, EC 5.3.1.8). Catalysed by mannose-6-phosphate isomerase: manA (OG417_14210), OG417_30340.
2) D-Mannose 6-phosphate <=> D-Mannose 1-phosphate (R01818, EC 5.4.2.8). Catalysed by phosphomannomutase: OG417_06430, OG417_07170; mannose-1-phosphate guanylyltransferase / phosphomannomutase: OG417_30300.
3) D-Mannose 1-phosphate <=> GDP-mannose. GTP + D-Mannose 1-phosphate <=> Diphosphate + GDP-mannose (R00885, EC 2.7.7.13). Catalysed by mannose-1-phosphate guanylyltransferase: OG417_07080; mannose-1-phosphate guanylyltransferase / phosphomannomutase: OG417_30300.

Reaction sequence 3:
1) alpha-D-Galactose => alpha-D-Galactose 1-phosphate. ATP + alpha-D-Galactose <=> ADP + alpha-D-Galactose 1-phosphate (R01092, EC 2.7.1.6). Catalysed by galactokinase: galK (OG417_06295).
2) alpha-D-Galactose 1-phosphate <=> UDP-alpha-D-galactose. UDP-glucose + alpha-D-Galactose 1-phosphate <=> D-Glucose 1-phosphate + UDP-alpha-D-galactose (R00955, EC 2.7.7.12). Catalysed by UDPglucose--hexose-1-phosphate uridylyltransferase: galT (OG417_16690), galT (OG417_24705), galT (OG417_41670).

Reaction sequence 4:
1) UDP-glucose <=> UDP-alpha-D-galactose (R00291, EC 5.1.3.2). Catalysed by UDP-glucose 4-epimerase: OG417_01560, galE (OG417_06310), OG417_49665.
2) UDP-alpha-D-galactose <=> UDP-alpha-D-galactofuranose (R00505, EC 5.4.99.9). Catalysed by UDP-galactopyranose mutase: glf (OG417_26675).

Reaction sequence 5 (genes listed for only part of it):
1) alpha-D-Glucose => alpha-D-Glucose 6-phosphate. ATP + alpha-D-Glucose <=> ADP + alpha-D-Glucose 6-phosphate (R01786, EC 2.7.1.2). Catalysed by glucokinase: OG417_13500, OG417_14205, OG417_19625, OG417_35490, OG417_35995, OG417_43685.
2) alpha-D-Glucose 6-phosphate <=> D-Glucose 1-phosphate. Reaction R00959. No gene is listed for this step.
3) D-Glucose 1-phosphate <=> UDP-glucose. UTP + D-Glucose 1-phosphate <=> Diphosphate + UDP-glucose (R00289, EC 2.7.7.9). Catalysed by UTP--glucose-1-phosphate uridylyltransferase: galU (OG417_44410).

Further reactions:
- 1,6-Anhydro-N-acetyl-beta-muramate => N-Acetylmuramic acid 6-phosphate. ATP + 1,6-Anhydro-N-acetyl-beta-muramate + H2O <=> ADP + N-Acetylmuramic acid 6-phosphate (R12755, EC 2.7.1.170). Catalysed by anhydro-N-acetylmuramic acid kinase: OG417_22385.
- UDP-glucose => UDP-glucuronate. UDP-glucose + H2O + 2 NAD+ <=> UDP-glucuronate + 2 NADH + 2 H+ (R00286, EC 1.1.1.22). Catalysed by UDPglucose 6-dehydrogenase: OG417_06780.
- D-Glucosamine 6-phosphate => D-Fructose 6-phosphate. D-Glucosamine 6-phosphate + H2O <=> D-Fructose 6-phosphate + Ammonia (R00765, EC 3.5.99.6). Catalysed by glucosamine-6-phosphate deaminase: OG417_48330.
- UDP-N-acetyl-alpha-D-glucosamine <=> UDP-N-acetyl-D-mannosamine (R00420, EC 5.1.3.14). Catalysed by UDP-N-acetylglucosamine 2-epimerase (non-hydrolysing): wecB (OG417_06950).
- Chitin => N-Acetyl-D-glucosamine. Chitin + H2O <=> N-Acetyl-D-glucosamine + Chitin (R01206, EC 3.2.1.14). Catalysed by chitinase: OG417_18650.
- N-Acetyl-D-glucosamine <=> N-Acetyl-D-mannosamine (R01207, EC 5.1.3.8). Catalysed by N-acylglucosamine 2-epimerase: OG417_48335.
- N-Acetyl-D-mannosamine 6-phosphate <=> N-Acetyl-D-glucosamine 6-phosphate. N-Acetyl-D-glucosamine 6-phosphate <=> N-Acetyl-D-mannosamine 6-phosphate (R02087, EC 5.1.3.9). Catalysed by N-acylglucosamine-6-phosphate 2-epimerase: OG417_38320.
- N-Acetyl-D-glucosamine 6-phosphate => D-Glucosamine 6-phosphate. N-Acetyl-D-glucosamine 6-phosphate + H2O <=> D-Glucosamine 6-phosphate + Acetate (R02059, EC 3.5.1.25). Catalysed by N-acetylglucosamine-6-phosphate deacetylase: nagA (OG417_13495), OG417_48320.
- D-Glucosaminide => D-Glucosamine. D-Glucosamine + D-Glucosaminide <=> D-Glucosaminide + H2O (R01966, EC 3.2.1.165). Catalysed by exo-1,4-beta-D-glucosaminidase: OG417_35905.
- Chitin => Chitobiose. Chitin + H2O <=> Chitobiose + Chitin (R02334, EC 3.2.1.14). Catalysed by chitinase: OG417_18650.
- Chitobiose => N-Acetyl-D-glucosamine. Chitobiose + H2O <=> 2 N-Acetyl-D-glucosamine (R00022, EC 3.2.1.52). Catalysed by beta-N-acetylhexosaminidase: OG417_07425, OG417_07430, OG417_17795, OG417_21705; hexosaminidase: OG417_12605, OG417_23470, OG417_25660, OG417_30315, OG417_31765.
- N-Acetylmuramic acid 6-phosphate <=> N-Acetyl-D-glucosamine 6-phosphate. (R)-Lactate + N-Acetyl-D-glucosamine 6-phosphate <=> N-Acetylmuramic acid 6-phosphate + H2O (R08555, EC 4.2.1.126). Catalysed by N-acetylmuramic acid 6-phosphate etherase: OG417_07445.
- alpha-D-Glucose 6-phosphate <=> beta-D-Fructose 6-phosphate (R02740, EC 5.3.1.9). Catalysed by glucose-6-phosphate isomerase: OG417_27420, pgi (OG417_41065); glucose-6-phosphate isomerase, archaeal: OG417_52810.
- alpha-D-Glucose 6-phosphate <=> D-Fructose 6-phosphate (R13199, EC 5.3.1.9). Catalysed by glucose-6-phosphate isomerase: OG417_27420, pgi; glucose-6-phosphate isomerase, archaeal: OG417_52810.
- D-Glucose 1-phosphate <=> ADP-glucose. ATP + D-Glucose 1-phosphate <=> Diphosphate + ADP-glucose (R00948, EC 2.7.7.27). Catalysed by glucose-1-phosphate adenylyltransferase: glgC (OG417_11820).
- D-Glucose 1-phosphate => dTDP-glucose. dTTP + D-Glucose 1-phosphate <=> Diphosphate + dTDP-glucose (R02328, EC 2.7.7.24). Catalysed by glucose-1-phosphate thymidylyltransferase: rfbA (OG417_42880).
- UDP-L-arabinose <=> UDP-L-arabinofuranose (R09009, EC 5.4.99.9). Catalysed by UDP-galactopyranose mutase: glf.
- Arabinan => L-Arabinose. Arabinan + H2O <=> Arabinan + L-Arabinose (R01762, EC 3.2.1.55). Catalysed by alpha-L-arabinofuranosidase: OG417_41680; non-reducing end alpha-L-arabinofuranosidase: OG417_23760, OG417_23815, OG417_53140.
- D-Fructose => D-Fructose 6-phosphate. ATP + D-Fructose <=> ADP + D-Fructose 6-phosphate (R00760, EC 2.7.1.4). Catalysed by fructokinase: OG417_33940, OG417_48245.

The pathway described above: Amino sugar and nucleotide sugar metabolism - Actinoallomurus sp. NBC_01490
KEGG pathway actq00520
Class: Metabolism > Glycan biosynthesis and metabolism

Modules complete in this genome:
- UDP-Gal biosynthesis, Gal => UDP-Gal (M00554)
- UDP-GlcNAc biosynthesis, prokaryotes, Fru-6P => UDP-GlcNAc (M00909)
- UDP-MurNAc biosynthesis, Fru-6P => UDP-MurNAc (M00995)
- UDP-Galf biosynthesis, UDP-Glc => UDP-Galf (M01004)
- GDP-Man biosynthesis, Fru-6P => GDP-Man (M01000)
